A KEGG organism pathway
Organism: Achromobacter aegrifaciens (Prokaryotes > Bacteria > Betaproteobacteria > Achromobacter)
Derived from the reference map by orthology, which does not show that the pathway is active here.

Reaction sequence 1
1) 3-Phospho-D-glycerate => 3-Phosphonooxypyruvate. 3-Phospho-D-glycerate + NAD+ <=> 3-Phosphonooxypyruvate + NADH + H+ (R01513, EC 1.1.1.95). Catalysed by D-3-phosphoglycerate dehydrogenase / 2-oxoglutarate reductase: serA (RA224_02395), RA224_12110, RA224_27210.
2) 3-Phosphonooxypyruvate => O-Phospho-L-serine. O-Phospho-L-serine + 2-Oxoglutarate <=> 3-Phosphonooxypyruvate + L-Glutamate (R04173, EC 2.6.1.52). Catalysed by phosphoserine aminotransferase: serC (RA224_03820), serC (RA224_24250).
3) O-Phospho-L-serine => L-Serine. O-Phospho-L-serine + H2O <=> L-Serine + Orthophosphate (R00582, EC 3.1.3.3). Catalysed by phosphoserine phosphatase: serB (RA224_16165), serB (RA224_25560).

Reaction sequence 2 (genes listed for only part of it)
1) Glycine => L-Serine. 5,10-Methylenetetrahydrofolate + Glycine + H2O <=> Tetrahydrofolate + L-Serine (R00945, EC 2.1.2.1). Catalysed by glycine hydroxymethyltransferase: RA224_03830, glyA (RA224_29045).
2) L-Serine => Hydroxypyruvate. L-Serine + Glyoxylate <=> Hydroxypyruvate + Glycine (R00588, EC 2.6.1.45). Catalysed by alanine-glyoxylate transaminase / serine-glyoxylate transaminase / serine-pyruvate transaminase: RA224_15350.
3) Hydroxypyruvate => D-Glycerate. Reaction R01388. No gene is listed for this step.
4) D-Glycerate => 2-Phospho-D-glycerate. Reaction R08572. No gene is listed for this step.
5) 2-Phospho-D-glycerate <=> Phosphoenolpyruvate. 2-Phospho-D-glycerate <=> Phosphoenolpyruvate + H2O (R00658, EC 4.2.1.11). Catalysed by enolase 1/2/3: eno (RA224_24775).
6) Phosphoenolpyruvate => Oxaloacetate. Orthophosphate + Oxaloacetate <=> H2O + Phosphoenolpyruvate + CO2 (R00345, EC 4.1.1.31). Catalysed by phosphoenolpyruvate carboxylase: ppc (RA224_29575).
7) Oxaloacetate => (S)-Malate. (S)-Malate + NAD+ <=> Oxaloacetate + NADH + H+ (R00342, EC 1.1.1.37). Catalysed by malate dehydrogenase: RA224_24700.
8) (S)-Malate => L-Malyl-CoA. Reaction R01256. No gene is listed for this step.
9) L-Malyl-CoA => Glyoxylate. Reaction R00473. No gene is listed for this step.
10) Glyoxylate => Glycine. Reaction R00588 (RA224_15350), as in step 2 of reaction sequence 2.

Reaction sequence 3 (genes listed for only part of it)
1) Formaldehyde => Glycerone. Reaction R01440. No gene is listed for this step.
2) Glycerone => Glycerone phosphate. Reaction R01011. No gene is listed for this step.
3) Glycerone phosphate <=> D-Fructose 1,6-bisphosphate. D-Fructose 1,6-bisphosphate <=> Glycerone phosphate + D-Glyceraldehyde 3-phosphate (R01068, EC 4.1.2.13). Catalysed by fructose-bisphosphate aldolase, class II: fba (RA224_07305).
4) D-Fructose 1,6-bisphosphate => D-Fructose 6-phosphate. D-Fructose 1,6-bisphosphate + H2O <=> D-Fructose 6-phosphate + Orthophosphate (R00762, EC 3.1.3.11). Catalysed by fructose-1,6-bisphosphatase I: RA224_23315.

Further reactions
Acetate <=> Acetyl phosphate. ATP + Acetate <=> ADP + Acetyl phosphate (R00315, EC 2.7.2.1). Catalysed by acetate kinase: RA224_07070.
Acetyl phosphate <=> Acetyl-CoA. Acetyl-CoA + Orthophosphate <=> CoA + Acetyl phosphate (R00230, EC 2.3.1.8). Catalysed by phosphate acetyltransferase: RA224_07075, RA224_18445.
Acetate <=> Acetyl-CoA. ATP + Acetate + CoA <=> AMP + Diphosphate + Acetyl-CoA (R00235, EC 6.2.1.1). Catalysed by acetyl-CoA synthetase: RA224_20760, RA224_24750, acs (RA224_24925).
(2R)-3-Sulfolactate => 3-Sulfopyruvate. (2R)-3-Sulfolactate + NAD+ <=> 3-Sulfopyruvate + NADH + H+ (R07136, EC 1.1.1.37). Catalysed by malate dehydrogenase: RA224_24700.
L-Serine => 5,10-Methylenetetrahydromethanopterin. L-Serine + 5,6,7,8-Tetrahydromethanopterin <=> 5,10-Methylenetetrahydromethanopterin + Glycine + H2O (R09099, EC 2.1.2.1). Catalysed by glycine hydroxymethyltransferase: RA224_03830, glyA.
2-Phospho-D-glycerate <=> 3-Phospho-D-glycerate (R01518, EC 5.4.2.11). Catalysed by 2,3-bisphosphoglycerate-dependent phosphoglycerate mutase: gpmA (RA224_30235); 2,3-bisphosphoglycerate-dependent phosphoglycerate mutase: RA224_07620.
Formate => CO2. Formate + NAD+ <=> H+ + CO2 + NADH (R00519, EC 1.17.1.9). Catalysed by formate dehydrogenase major subunit: fdnG (RA224_01555), fdhF (RA224_06710); formate dehydrogenase iron-sulfur subunit: fdxH (RA224_01560), RA224_06715; formate dehydrogenase subunit delta: RA224_06700; formate dehydrogenase subunit gamma: RA224_01565, RA224_06720.
Pyruvate => Phosphoenolpyruvate. ATP + Pyruvate + H2O <=> AMP + Phosphoenolpyruvate + Orthophosphate (R00199, EC 2.7.9.2). Catalysed by pyruvate, water dikinase: ppsA (RA224_18770).
Methylamine => Formaldehyde. Methylamine + H2O + 2 Amicyanin <=> Formaldehyde + Ammonia + 2 Reduced amicyanin + 2 H+ (R00606, EC 1.4.9.1). Catalysed by methylamine dehydrogenase light chain: RA224_22495; methylamine dehydrogenase heavy chain: RA224_22510.
S-(Hydroxymethyl)glutathione => S-Formylglutathione. S-(Hydroxymethyl)glutathione + NAD+ <=> S-Formylglutathione + NADH + H+ (R06983, EC 1.1.1.284). Catalysed by S-(hydroxymethyl)glutathione dehydrogenase / alcohol dehydrogenase: RA224_01345.
S-Formylglutathione => Formate. S-Formylglutathione + H2O <=> Formate + Glutathione (R00527, EC 3.1.2.12). Catalysed by S-formylglutathione hydrolase: fghA (RA224_00950).

Compounds on the reference map, across all species
CO2; Pyruvate; Acetyl-CoA; Acetate; Oxaloacetate; Glycine; Glyoxylate; Formate; L-Serine; Formaldehyde; Phosphoenolpyruvate; L-Tyrosine; D-Fructose 6-phosphate; Tetrahydrofolate; Glycerone phosphate; D-Glyceraldehyde 3-phosphate; Methanol; 5,10-Methylenetetrahydrofolate; (S)-Malate; Hydroxypyruvate; Glycerone; 3-Phospho-D-glycerate; D-Ribulose 5-phosphate; Methylamine; Acetyl phosphate; D-Xylulose 5-phosphate; CO; D-Glycerate; 2-Oxoadipate; D-Fructose 1,6-bisphosphate; Tyramine; Dimethylamine; Trimethylamine; Sulfoacetaldehyde; 2-Phospho-D-glycerate; Methanofuran; Coenzyme F420; Formylmethanofuran; O-Phospho-L-serine; S-Formylglutathione; N-Methyl-L-glutamate; Reduced coenzyme F420; Trimethylamine N-oxide; 5,6,7,8-Tetrahydromethanopterin; 5-Formyl-5,6,7,8-tetrahydromethanopterin; Methane; 3-Phosphonooxypyruvate; Coenzyme M; 2-(Methylthio)ethanesulfonate; 5,10-Methenyltetrahydromethanopterin; L-Malyl-CoA; 5,10-Methylenetetrahydromethanopterin; 5-Methyl-5,6,7,8-tetrahydromethanopterin; Coenzyme B; 5-Amino-6-(1-D-ribitylamino)uracil; Coenzyme M 7-mercaptoheptanoylthreonine-phosphate heterodisulfide; 3-Sulfopyruvate; D-arabino-Hex-3-ulose 6-phosphate; (2R)-O-Phospho-3-sulfolactate; (2R)-3-Sulfolactate; S-(Hydroxymethyl)glutathione; (R)-(Homo)2-citrate; 2-Oxopimelate; 2-Oxosuberate; 7-Oxoheptanoic acid; 7-Mercaptoheptanoic acid; 7-Mercaptoheptanoylthreonine; (-)-threo-Iso(homo)2-citrate; (R)-(Homo)3-citrate; (-)-threo-Iso(homo)3-citrate; 5-Methyl-H4SPT; Tetrahydrosarcinapterin; Coenzyme F420-3; Coenzyme F420-1; Coenzyme F420-0; 7,8-Didemethyl-8-hydroxy-5-deazariboflavin; (2S)-Lactyl-2-diphospho-5'-guanosine; (2S)-2-Phospholactate; cis-(Homo)2-aconitate; cis-(Homo)3-aconitate; gamma-Glutamyltyramine; (5-Formylfuran-3-yl)methyl phosphate; [5-(Aminomethyl)furan-3-yl]methyl phosphate; [5-(Aminomethyl)furan-3-yl]methyl diphosphate; (4-{4-[2-(gamma-L-Glutamylamino)ethyl]phenoxymethyl}furan-2-yl)methanamine; 5-Amino-5-(4-hydroxybenzyl)-6-(D-ribitylimino)-5,6-dihydrouracil; Dehydro coenzyme F420-0; Enolpyruvoyl-2-diphospho-5'-guanosine

This pathway is Methane metabolism - Achromobacter aegrifaciens.
KEGG pathway aaeg00680
Class: Metabolism > Energy metabolism

Methane is metabolized principally by methanotrophs and methanogens in the global carbon cycle. Methanotrophs consume methane as the only source of carbon, while methanogens produce methane as a metabolic byproduct. Methylotrophs, which are microorganisms that can obtain energy for growth by oxidizing one-carbon compounds, such as methanol and methane, are situated between methanotrophs and methanogens. Methanogens can obtain energy for growth by converting a limited number of substrates to methane under anaerobic conditions. Three types of methanogenic pathways are known: CO2 to methane, methanol to methane, and acetate to methane. Methanogens use 2-mercaptoethanesulfonate (CoM; coenzyme M) as the terminal methyl carrier in methanogenesis and have four enzymes for CoM biosynthesis. Coenzyme B-Coenzyme M heterodisulfide reductase (Hdr), requiring for the final reaction steps of methanogenic pathway, is divided into two types: cytoplasmic HdrABC in most methanogens and membrane-bound HdrED in Methanosarcina species. In methanotrophs and methyltrophs methane is oxidized to form formaldehyde, which is at the diverging point for further oxidation to CO2 for energy source and assimilation for biosynthesis. There are three pathways that convert formaldehyde to C2 or C3 compounds: serine pathway, ribulose monophosphate pathway, and xylulose monophosphate pathway. The first two pathways are found in prokaryotes and the third is found in yeast. As a special case of methylotrophs, various amines can be used as carbon sources in trimethylamine metabolism.

Modules complete in this genome
Serine biosynthesis, glycerate-3P => serine (M00020)

Related pathways
Glycolysis / Gluconeogenesis; Pentose phosphate pathway; Glycine, serine and threonine metabolism; Lysine biosynthesis; Glyoxylate and dicarboxylate metabolism; Other carbon fixation pathways; Riboflavin metabolism; Folate biosynthesis; Nitrogen metabolism; Sulfur metabolism
